Organism: Mucilaginibacter robiniae. Proteins placed by automatic annotation (unreviewed entries).

Sub-pathway: L-glutamate from L-proline
Step 2 of 2: L-glutamate gamma-semialdehyde dehydrogenase (EC 1.2.1.88). Genes: pruA (HH214_03900, A0A7L5DVF8)
  L-glutamate 5-semialdehyde + NAD(+) + H2O = L-glutamate + NADH + 2 H(+) [RHEA:30235]

Pathway: L-proline degradation into L-glutamate (amino-acid degradation) in Mucilaginibacter robiniae.
